Biosynthesis of unsaturated fatty acids - Mycolicibacterium pallens
KEGG pathway mpae01040
Organism: Mycolicibacterium pallens (Prokaryotes > Bacteria > Actinomycetota > Mycolicibacterium)
Projected from a reference pathway through KEGG orthologs, so not all of it need apply to this organism.
Class: Metabolism > Lipid metabolism

[Reactions]
* (6Z,9Z,12Z,15Z,18Z,21Z)-Tetracosahexaenoyl-CoA => (2E,6Z,9Z,12Z,15Z,18Z,21Z)-Tetracosaheptaenoyl-CoA. (6Z,9Z,12Z,15Z,18Z,21Z)-Tetracosahexaenoyl-CoA + Oxygen <=> (2E,6Z,9Z,12Z,15Z,18Z,21Z)-Tetracosaheptaenoyl-CoA + Hydrogen peroxide (R07934, EC 1.3.3.6). Catalysed by acyl-CoA oxidase: K0O64_19070.
* (6Z,9Z,12Z,15Z,18Z)-Tetracosapentaenoyl-CoA => (2E,6Z,9Z,12Z,15Z,18Z)-Tetracosahexaenoyl-CoA. (6Z,9Z,12Z,15Z,18Z)-Tetracosapentaenoyl-CoA + Oxygen <=> (2E,6Z,9Z,12Z,15Z,18Z)-Tetracosahexaenoyl-CoA + Hydrogen peroxide (R07950, EC 1.3.3.6). Catalysed by acyl-CoA oxidase: K0O64_19070.
* Palmitoyl-CoA => Hexadecanoic acid. Palmitoyl-CoA + H2O <=> CoA + Hexadecanoic acid (R01274, EC 3.1.2.20). Catalysed by acyl-CoA thioesterase II: K0O64_00655, tesB (K0O64_12315), K0O64_15150, K0O64_17615.
* Octadecanoyl-[acyl-carrier protein] => Oleoyl-[acyl-carrier protein]. Octadecanoyl-[acyl-carrier protein] + 2 Reduced ferredoxin + Oxygen + 2 H+ <=> Oleoyl-[acyl-carrier protein] + 2 Oxidized ferredoxin + 2 H2O (R03370, EC 1.14.19.2). Catalysed by acyl-[acyl-carrier protein] desaturase: K0O64_25010; acyl-[acyl-carrier protein] desaturase: K0O64_05930.
* Links Stearoyl-CoA and Oleoyl-CoA. Stearoyl-CoA + NADPH + H+ + Oxygen <=> Oleoyl-CoA + NADP+ + 2 H2O (R12048, EC 1.14.19.-). Catalysed by NADPH-dependent stearoyl-CoA 9-desaturase: K0O64_00745, K0O64_07605, K0O64_16450; stearoyl-CoA 9-desaturase NADPH oxidoreductase: K0O64_00740, K0O64_07600.
